Pathway: Ribosome - Microbulbifer aggregans
KEGG pathway micc03010
Organism: Microbulbifer aggregans (Prokaryotes > Bacteria > other Gammaproteobacteria > Microbulbifer)
Derived from the reference map by orthology, which does not show that the pathway is active here.
Class: Genetic Information Processing > Translation

[Genes]
rpsA (AUP74_02981): 30S ribosomal protein S1 [K02945]
rpsB (AUP74_03153): 30S ribosomal protein S2 [K02967]
rpsC (AUP74_01385): 30S ribosomal protein S3 [K02982]
rpsD (AUP74_01403): 30S ribosomal protein S4 [K02986]
rpsE (AUP74_01396): 30S ribosomal protein S5 [K02988]
rpsF (AUP74_01202): 30S ribosomal protein S6 [K02990]
rpsG (AUP74_01374): 30S ribosomal protein S7 [K02992]
rpsH (AUP74_01393): 30S ribosomal protein S8 [K02994]
rpsI (AUP74_03395): 30S ribosomal protein S9 [K02996]
rpsJ (AUP74_01378): 30S ribosomal protein S10 [K02946]
rpsK (AUP74_01402): 30S ribosomal protein S11 [K02948]
rpsL (AUP74_01373): 30S ribosomal protein S12 [K02950]
rpsM (AUP74_01401): 30S ribosomal protein S13 [K02952]
rpsN (AUP74_01392): 30S ribosomal protein S14 [K02954]
rpsO (AUP74_01657): 30S ribosomal protein S15 [K02956]
rpsP (AUP74_03135): 30S ribosomal protein S16 [K02959]
rpsQ (AUP74_01388): 30S ribosomal protein S17 [K02961]
rpsR (AUP74_01203): 30S ribosomal protein S18 [K02963]
rpsS (AUP74_01383): 30S ribosomal protein S19 [K02965]
rpsT (AUP74_01424): 30S ribosomal protein S20 [K02968]
rpsU (AUP74_01278): 30S ribosomal protein S21 [K02970]
rplA (AUP74_01367): 50S ribosomal protein L1 [K02863]
rplB (AUP74_01382): 50S ribosomal protein L2 [K02886]
rplC (AUP74_01379): 50S ribosomal protein L3 [K02906]
rplD (AUP74_01380): 50S ribosomal protein L4 [K02926]
rplE (AUP74_01391): 50S ribosomal protein L5 [K02931]
rplF (AUP74_01394): 50S ribosomal protein L6 [K02933]
rplL (AUP74_01369): 50S ribosomal protein L7/L12 [K02935]
rplI (AUP74_01205): 50S ribosomal protein L9 [K02939]
rplJ (AUP74_01368): 50S ribosomal protein L10 [K02864]
rplK (AUP74_01366): 50S ribosomal protein L11 [K02867]
rplM (AUP74_03396): 50S ribosomal protein L13 [K02871]
rplN (AUP74_01389): 50S ribosomal protein L14 [K02874]
rplO (AUP74_01398): 50S ribosomal protein L15 [K02876]
rplP (AUP74_01386): 50S ribosomal protein L16 [K02878]
rplQ (AUP74_01405): 50S ribosomal protein L17 [K02879]
rplR (AUP74_01395): 50S ribosomal protein L18 [K02881]
rplS (AUP74_03132): 50S ribosomal protein L19 [K02884]
rplT (AUP74_02966): 50S ribosomal protein L20 [K02887]
rplU (AUP74_01420): 50S ribosomal protein L21 [K02888]
rplV (AUP74_01384): 50S ribosomal protein L22 [K02890]
rplW (AUP74_01381): 50S ribosomal protein L23 [K02892]
rplX (AUP74_01390): 50S ribosomal protein L24 [K02895]
rplY (AUP74_00039): 50S ribosomal protein L25 [K02897]
rpmA (AUP74_01421): 50S ribosomal protein L27 [K02899]
rpmB (AUP74_00809): 50S ribosomal protein L28 [K02902]
rpmC (AUP74_01387): 50S ribosomal protein L29 [K02904]
rpmD (AUP74_01397): 50S ribosomal protein L30 [K02907]
rpmE (AUP74_00780): 50S ribosomal protein L31 [K02909]
rpmF (AUP74_02635): 50S ribosomal protein L32 [K02911]
rpmG (AUP74_00808): 50S ribosomal protein L33 [K02913]
rpmH (AUP74_00904): 50S ribosomal protein L34 [K02914]
rpmI (AUP74_02967): 50S ribosomal protein L35 [K02916]
rpmJ (AUP74_01400): 50S ribosomal protein L36 [K02919]
AUP74_01344: 16S ribosomal RNA [K01977]
AUP74_01347: 23S ribosomal RNA [K01980]
AUP74_02080: 23S ribosomal RNA [K01980]
AUP74_01348: 5S ribosomal RNA [K01985]
